Organism: Magnolia biondii
Source: MapMan bin assignment (PLAZA 5.0)

Genes assigned to this bin (2):
- MBI01_g26922_MAGBIO
- MBI11_g07459_MAGBIO

MapMan bin: Protein homeostasis > proteolysis > metallopeptidase activities > carboxypeptidase activities > M28-class carboxypeptidase
Identifier: 19.4.5.7.3
Parent bin: Protein homeostasis > proteolysis > metallopeptidase activities > carboxypeptidase activities
